Peptidoglycan biosynthesis in Micromonospora chersina

Class: Cell wall biogenesis. Proteins placed by automatic annotation (unreviewed entries).

Member: D-alanine--D-alanine ligase (EC 6.3.2.4). Genes: ddl (GA0070603_2660, A0A1C6UXA2), ddl (GA0070603_3028, A0A1C6V2B4), ddl (GA0070603_4004, A0A1C6VH99)
  2 D-alanine + ATP = D-alanyl-D-alanine + ADP + phosphate + H(+) [RHEA:11224]
Member: UDP-N-acetylmuramate dehydrogenase (EC 1.3.1.98). Genes: murB (GA0070603_4543, A0A1C6VN58)
  UDP-N-acetyl-alpha-D-muramate + NADP(+) = UDP-N-acetyl-3-O-(1-carboxyvinyl)-alpha-D-glucosamine + NADPH + H(+) [RHEA:12248]
Member: UDP-N-acetylglucosamine 1-carboxyvinyltransferase (EC 2.5.1.7). Genes: murA (GA0070603_5114, A0A1C6VSZ0), murA (GA0070603_5673, A0A1C6VWR5)
  phosphoenolpyruvate + UDP-N-acetyl-alpha-D-glucosamine = UDP-N-acetyl-3-O-(1-carboxyvinyl)-alpha-D-glucosamine + phosphate [RHEA:18681]
Member: UDP-N-acetylmuramate--L-alanine ligase (EC 6.3.2.8). Genes: murC (GA0070603_5782, A0A1C6VXL7)
  UDP-N-acetyl-alpha-D-muramate + L-alanine + ATP = UDP-N-acetyl-alpha-D-muramoyl-L-alanine + ADP + phosphate + H(+) [RHEA:23372]
Member: UDP-N-acetylmuramoyl-L-alanyl-D-glutamate--2,6-diaminopimelate ligase (EC 6.3.2.13). Genes: murE (GA0070603_5777, A0A1C6VXJ3)
  UDP-N-acetyl-alpha-D-muramoyl-L-alanyl-D-glutamate + meso-2,6-diaminopimelate + ATP = UDP-N-acetyl-alpha-D-muramoyl-L-alanyl-gamma-D-glutamyl-meso-2,6-diaminopimelate + ADP + phosphate + H(+) [RHEA:23676]
Member: UDP-N-acetylmuramoyl-tripeptide--D-alanyl-D-alanine ligase (EC 6.3.2.10). Genes: murF (GA0070603_5778, A0A1C6VXK7)
  D-alanyl-D-alanine + UDP-N-acetyl-alpha-D-muramoyl-L-alanyl-gamma-D-glutamyl-meso-2,6-diaminopimelate + ATP = UDP-N-acetyl-alpha-D-muramoyl-L-alanyl-gamma-D-glutamyl-meso-2,6-diaminopimeloyl-D-alanyl-D-alanine + ADP + phosphate + H(+) [RHEA:28374]
Member: phospho-N-acetylmuramoyl-pentapeptide-transferase (EC 2.7.8.13). Genes: mraY (GA0070603_2129, A0A1C6UPZ0), mraY (GA0070603_5779, A0A1C6VXH2)
  UDP-N-acetyl-alpha-D-muramoyl-L-alanyl-gamma-D-glutamyl-meso-2,6-diaminopimeloyl-D-alanyl-D-alanine + di-trans,octa-cis-undecaprenyl phosphate = di-trans,octa-cis-undecaprenyl diphospho-N-acetyl-alpha-D-muramoyl-L-alanyl-D-glutamyl-meso-2,6-diaminopimeloyl-D-alanyl-D-alanine + UMP [RHEA:28386]
Member: undecaprenyldiphospho-muramoylpentapeptide beta-N-acetylglucosaminyltransferase (EC 2.4.1.227). Genes: murG (GA0070603_5781, A0A1C6VXK3)
  di-trans,octa-cis-undecaprenyl diphospho-N-acetyl-alpha-D-muramoyl-L-alanyl-D-glutamyl-meso-2,6-diaminopimeloyl-D-alanyl-D-alanine + UDP-N-acetyl-alpha-D-glucosamine = di-trans,octa-cis-undecaprenyl diphospho-[N-acetyl-alpha-D-glucosaminyl-(1->4)]-N-acetyl-alpha-D-muramoyl-L-alanyl-D-glutamyl-meso-2,6-diaminopimeloyl-D-alanyl-D-alanine + UDP + H(+) [RHEA:31227]
Member: lipid II isoglutaminyl synthase (glutamine-hydrolyzing) (EC 6.3.5.13); glutaminase (EC 3.5.1.2). Genes: gatD (GA0070603_5771, A0A1C6VXF2)
  beta-D-GlcNAc-(1->4)-Mur2Ac(oyl-L-Ala-gamma-D-Glu-L-Lys-D-Ala-D-Ala)-di-trans,octa-cis-undecaprenyl diphosphate + L-glutamine + ATP + H2O = beta-D-GlcNAc-(1->4)-Mur2Ac(oyl-L-Ala-D-isoglutaminyl-L-Lys-D-Ala-D-Ala)-di-trans,octa-cis-undecaprenyl diphosphate + L-glutamate + ADP + phosphate + H(+) [RHEA:57928]
  L-glutamine + H2O = L-glutamate + NH4(+) [RHEA:15889]
Member: lipid II isoglutaminyl synthase (glutamine-hydrolyzing) (EC 6.3.5.13). Genes: murT (GA0070603_5772, A0A1C6VXJ5)
  beta-D-GlcNAc-(1->4)-Mur2Ac(oyl-L-Ala-gamma-D-Glu-L-Lys-D-Ala-D-Ala)-di-trans,octa-cis-undecaprenyl diphosphate + L-glutamine + ATP + H2O = beta-D-GlcNAc-(1->4)-Mur2Ac(oyl-L-Ala-D-isoglutaminyl-L-Lys-D-Ala-D-Ala)-di-trans,octa-cis-undecaprenyl diphosphate + L-glutamate + ADP + phosphate + H(+) [RHEA:57928]
  beta-D-GlcNAc-(1->4)-Mur2Ac(oyl-L-Ala-gamma-D-Glu-L-Lys-D-Ala-D-Ala)-di-trans,octa-cis-undecaprenyl diphosphate + ATP = beta-D-GlcNAc-(1->4)-Mur2Ac(oyl-L-Ala-gamma-D-O-P-Glu-L-Lys-D-Ala-D-Ala)-di-trans,octa-cis-undecaprenyl diphosphate + ADP [RHEA:59488]
  beta-D-GlcNAc-(1->4)-Mur2Ac(oyl-L-Ala-gamma-D-O-P-Glu-L-Lys-D-Ala-D-Ala)-di-trans,octa-cis-undecaprenyl diphosphate + NH4(+) = beta-D-GlcNAc-(1->4)-Mur2Ac(oyl-L-Ala-D-isoglutaminyl-L-Lys-D-Ala-D-Ala)-di-trans,octa-cis-undecaprenyl diphosphate + phosphate + H(+) [RHEA:57932]
Member: UDP-N-acetyl-alpha-D-muramoyl-L-alanyl-L-glutamate epimerase (EC 5.1.1.23). Genes: murL (GA0070603_6023, A0A1C6VZA0)
  UDP-N-acetyl-alpha-D-muramoyl-L-alanyl-L-glutamate + ATP + H2O = UDP-N-acetyl-alpha-D-muramoyl-L-alanyl-D-glutamate + AMP + diphosphate + H(+) [RHEA:58812]
Member: UDP-N-acetylmuramoyl-L-alanine--L-glutamate ligase (EC 6.3.2.53). Genes: murD2 (GA0070603_6024, A0A1C6VZM2)
  UDP-N-acetyl-alpha-D-muramoyl-L-alanine + L-glutamate + ATP = UDP-N-acetyl-alpha-D-muramoyl-L-alanyl-L-glutamate + ADP + phosphate + H(+) [RHEA:58816]
Other members. Genes: GA0070603_0278 (A0A1C6TYY0), GA0070603_0503 (A0A1C6U289), GA0070603_2778 (A0A1C6UYX4), GA0070603_2779 (A0A1C6UZ22), GA0070603_3516 (A0A1C6V9I5), GA0070603_5488 (A0A1C6VVK2)
